L-threonine biosynthesis in Acinetobacter gandensis

Class: Amino-acid biosynthesis. Proteins placed by automatic annotation (unreviewed entries).

Sub-pathway: L-threonine from L-aspartate
Step 1 of 5: aspartate kinase (EC 2.7.2.4). Genes: A9J31_13360 (A0A1A7RFQ7)
  L-aspartate + ATP = 4-phospho-L-aspartate + ADP [RHEA:23776]
Step 2 of 5: aspartate-semialdehyde dehydrogenase (EC 1.2.1.11). Genes: asd (A9J31_03855, A0A1A7R926)
  L-aspartate 4-semialdehyde + phosphate + NADP(+) = 4-phospho-L-aspartate + NADPH + H(+) [RHEA:24284]
Step 3 of 5: homoserine dehydrogenase (EC 1.1.1.3). Genes: A9J31_02725 (A0A1A7RCN3)
  L-homoserine + NAD(+) = L-aspartate 4-semialdehyde + NADH + H(+) [RHEA:15757]
Step 4 of 5: homoserine kinase (EC 2.7.1.39). Genes: thrB (A9J31_00605, A0A1A7REV2)
  L-homoserine + ATP = O-phospho-L-homoserine + ADP + H(+) [RHEA:13985]
Step 5 of 5: threonine synthase (EC 4.2.3.1). Genes: A9J31_02730 (A0A1A7REV6)
  O-phospho-L-homoserine + H2O = L-threonine + phosphate [RHEA:10840]
